Pathway: Amino sugar and nucleotide sugar metabolism - Halocella sp. SP3-1
KEGG pathway hals00520
Organism: Halocella sp. SP3-1 (Prokaryotes > Bacteria > Clostridia > Halocella)
Projected from a reference pathway through KEGG orthologs, so not all of it need apply to this organism.
Class: Metabolism > Glycan biosynthesis and metabolism

UDP-MurNAc biosynthesis, Fru-6P => UDP-MurNAc (module M00995, complete in this genome)
1) D-Fructose 6-phosphate => D-Glucosamine 6-phosphate. L-Glutamine + D-Fructose 6-phosphate <=> L-Glutamate + D-Glucosamine 6-phosphate (R00768, EC 2.6.1.16). Catalysed by glutamine---fructose-6-phosphate transaminase (isomerizing): glmS (D7D81_18960).
2) D-Glucosamine 6-phosphate <=> alpha-D-Glucosamine 1-phosphate. alpha-D-Glucosamine 1-phosphate <=> D-Glucosamine 6-phosphate (R02060, EC 5.4.2.10). Catalysed by phosphoglucosamine mutase: D7D81_18965.
3) alpha-D-Glucosamine 1-phosphate => N-Acetyl-alpha-D-glucosamine 1-phosphate. Acetyl-CoA + alpha-D-Glucosamine 1-phosphate <=> CoA + N-Acetyl-alpha-D-glucosamine 1-phosphate (R05332, EC 2.3.1.157). Catalysed by bifunctional UDP-N-acetylglucosamine pyrophosphorylase / glucosamine-1-phosphate N-acetyltransferase: glmU (D7D81_00530).
4) N-Acetyl-alpha-D-glucosamine 1-phosphate => UDP-N-acetyl-alpha-D-glucosamine. UTP + N-Acetyl-alpha-D-glucosamine 1-phosphate <=> Diphosphate + UDP-N-acetyl-alpha-D-glucosamine (R00416, EC 2.7.7.23). Catalysed by bifunctional UDP-N-acetylglucosamine pyrophosphorylase / glucosamine-1-phosphate N-acetyltransferase: glmU.
5) UDP-N-acetyl-alpha-D-glucosamine => UDP-N-acetyl-3-(1-carboxyvinyl)-D-glucosamine. Phosphoenolpyruvate + UDP-N-acetyl-alpha-D-glucosamine <=> UDP-N-acetyl-3-(1-carboxyvinyl)-D-glucosamine + Orthophosphate (R00660, EC 2.5.1.7). Catalysed by UDP-N-acetylglucosamine 1-carboxyvinyltransferase: D7D81_04740.
6) UDP-N-acetyl-3-(1-carboxyvinyl)-D-glucosamine => UDP-N-acetylmuramate. UDP-N-acetylmuramate + NAD+ <=> UDP-N-acetyl-3-(1-carboxyvinyl)-D-glucosamine + NADH + H+ (R03191, EC 1.3.1.98). Catalysed by UDP-N-acetylmuramate dehydrogenase: murB (D7D81_00905). Alternatively: UDP-N-acetylmuramate + NADP+ <=> UDP-N-acetyl-3-(1-carboxyvinyl)-D-glucosamine + NADPH + H+ (R03192, EC 1.3.1.98). Catalysed by UDP-N-acetylmuramate dehydrogenase: murB.

UDP-Glc biosynthesis, Glc => UDP-Glc (module M00549, complete in this genome)
1) alpha-D-Glucose => alpha-D-Glucose 6-phosphate. ATP + alpha-D-Glucose <=> ADP + alpha-D-Glucose 6-phosphate (R01786, EC 2.7.1.2). Catalysed by glucokinase: D7D81_05640.
2) alpha-D-Glucose 6-phosphate <=> D-Glucose 1-phosphate. D-Glucose 1-phosphate <=> alpha-D-Glucose 6-phosphate (R00959, EC 5.4.2.2). Catalysed by phosphoglucomutase: D7D81_04920.
3) D-Glucose 1-phosphate <=> UDP-glucose. UTP + D-Glucose 1-phosphate <=> Diphosphate + UDP-glucose (R00289, EC 2.7.7.9). Catalysed by UTP--glucose-1-phosphate uridylyltransferase: galU (D7D81_04925).

GDP-Man biosynthesis, Fru-6P => GDP-Man (module M01000, complete in this genome)
1) D-Fructose 6-phosphate <=> D-Mannose 6-phosphate. D-Mannose 6-phosphate <=> D-Fructose 6-phosphate (R00772, EC 5.3.1.8). Catalysed by mannose-6-phosphate isomerase: D7D81_00085.
2) D-Mannose 6-phosphate <=> D-Mannose 1-phosphate (R01818, EC 5.4.2.8). Catalysed by mannose-1-phosphate guanylyltransferase / phosphomannomutase: D7D81_05695.
3) D-Mannose 1-phosphate <=> GDP-mannose. GTP + D-Mannose 1-phosphate <=> Diphosphate + GDP-mannose (R00885, EC 2.7.7.13). Catalysed by mannose-1-phosphate guanylyltransferase: D7D81_01750; mannose-1-phosphate guanylyltransferase / phosphomannomutase: D7D81_05695.

UDP-Gal biosynthesis, Gal => UDP-Gal (module M00554, complete in this genome)
1) alpha-D-Galactose => alpha-D-Galactose 1-phosphate. ATP + alpha-D-Galactose <=> ADP + alpha-D-Galactose 1-phosphate (R01092, EC 2.7.1.6). Catalysed by galactokinase: D7D81_07240.
2) alpha-D-Galactose 1-phosphate <=> UDP-alpha-D-galactose. UDP-glucose + alpha-D-Galactose 1-phosphate <=> D-Glucose 1-phosphate + UDP-alpha-D-galactose (R00955, EC 2.7.7.12). Catalysed by UDPglucose--hexose-1-phosphate uridylyltransferase: galT (D7D81_07235).

Further reactions
  UDP-glucose => UDP-glucuronate. UDP-glucose + H2O + 2 NAD+ <=> UDP-glucuronate + 2 NADH + 2 H+ (R00286, EC 1.1.1.22). Catalysed by UDPglucose 6-dehydrogenase: D7D81_01680.
  UDP-glucose <=> UDP-alpha-D-galactose (R00291, EC 5.1.3.2). Catalysed by UDP-glucose 4-epimerase: D7D81_01755, galE (D7D81_07230).
  D-Glucosamine 6-phosphate => D-Fructose 6-phosphate. D-Glucosamine 6-phosphate + H2O <=> D-Fructose 6-phosphate + Ammonia (R00765, EC 3.5.99.6). Catalysed by glucosamine-6-phosphate deaminase: nagB (D7D81_02195), nagB (D7D81_02240).
  UDP-N-acetyl-alpha-D-glucosamine <=> UDP-N-acetyl-D-mannosamine (R00420, EC 5.1.3.14). Catalysed by UDP-N-acetylglucosamine 2-epimerase (non-hydrolysing): D7D81_01655.
  N-Acetyl-D-mannosamine 6-phosphate <=> N-Acetyl-D-glucosamine 6-phosphate. N-Acetyl-D-glucosamine 6-phosphate <=> N-Acetyl-D-mannosamine 6-phosphate (R02087, EC 5.1.3.9). Catalysed by N-acylglucosamine-6-phosphate 2-epimerase: D7D81_03585.
  N-Acetyl-D-glucosamine 6-phosphate => D-Glucosamine 6-phosphate. N-Acetyl-D-glucosamine 6-phosphate + H2O <=> D-Glucosamine 6-phosphate + Acetate (R02059, EC 3.5.1.25). Catalysed by N-acetylglucosamine-6-phosphate deacetylase: nagA (D7D81_02200).
  N-Acetyl-D-glucosamine => N-Acetyl-D-glucosamine 6-phosphate. Protein N(pi)-phospho-L-histidine + N-Acetyl-D-glucosamine <=> Protein histidine + N-Acetyl-D-glucosamine 6-phosphate (R05199, EC 2.7.1.193). Catalysed by sugar PTS system EIIA component: D7D81_02215; N-acetylglucosamine PTS system EIICBA or EIICB component: D7D81_02225.
  Chitobiose => N-Acetyl-D-glucosamine + N-Acetyl-alpha-D-glucosamine 1-phosphate. Chitobiose + Orthophosphate <=> N-Acetyl-D-glucosamine + N-Acetyl-alpha-D-glucosamine 1-phosphate (R09942, EC 2.4.1.280). Catalysed by N,N'-diacetylchitobiose phosphorylase: D7D81_10495.
  N-Acetylmuramic acid 6-phosphate <=> N-Acetyl-D-glucosamine 6-phosphate. (R)-Lactate + N-Acetyl-D-glucosamine 6-phosphate <=> N-Acetylmuramic acid 6-phosphate + H2O (R08555, EC 4.2.1.126). Catalysed by N-acetylmuramic acid 6-phosphate etherase: murQ (D7D81_03920).
  N-Acetylmuramate => N-Acetylmuramic acid 6-phosphate. N-Acetylmuramate + Protein N(pi)-phospho-L-histidine <=> N-Acetylmuramic acid 6-phosphate + Protein histidine (R08559, EC 2.7.1.192). Catalysed by sugar PTS system EIIA component: D7D81_02215.
  alpha-D-Glucose 6-phosphate <=> beta-D-Fructose 6-phosphate (R02740, EC 5.3.1.9). Catalysed by glucose-6-phosphate isomerase: D7D81_04235.
  alpha-D-Glucose 6-phosphate <=> D-Fructose 6-phosphate (R13199, EC 5.3.1.9). Catalysed by glucose-6-phosphate isomerase: D7D81_04235.
  D-Glucose 1-phosphate <=> CDP-glucose. CTP + D-Glucose 1-phosphate <=> Diphosphate + CDP-glucose (R00956, EC 2.7.7.33). Catalysed by glucose-1-phosphate cytidylyltransferase: rfbF (D7D81_17915).
  D-Glucose 1-phosphate => dTDP-glucose. dTTP + D-Glucose 1-phosphate <=> Diphosphate + dTDP-glucose (R02328, EC 2.7.7.24). Catalysed by glucose-1-phosphate thymidylyltransferase: D7D81_00765, rfbA (D7D81_02065).
  Arabinan => L-Arabinose. Arabinan + H2O <=> Arabinan + L-Arabinose (R01762, EC 3.2.1.55). Catalysed by alpha-L-arabinofuranosidase: D7D81_18650.
  D-Fructose => D-Fructose 6-phosphate. ATP + D-Fructose <=> ADP + D-Fructose 6-phosphate (R00760, EC 2.7.1.4). Catalysed by fructokinase: D7D81_10400, D7D81_10565.
  D-Glucose => alpha-D-Glucose 6-phosphate. Protein N(pi)-phospho-L-histidine + D-Glucose <=> Protein histidine + alpha-D-Glucose 6-phosphate (R02738, EC 2.7.1.199). Catalysed by sugar PTS system EIIA component: D7D81_02215; glucose PTS system EIICB or EIICBA component: D7D81_03590.

Modules complete in this genome
  UDP-Glc biosynthesis, Glc => UDP-Glc (M00549)
  UDP-Gal biosynthesis, Gal => UDP-Gal (M00554)
  UDP-GlcNAc biosynthesis, prokaryotes, Fru-6P => UDP-GlcNAc (M00909)
  UDP-MurNAc biosynthesis, Fru-6P => UDP-MurNAc (M00995)
  GDP-Man biosynthesis, Fru-6P => GDP-Man (M01000)
